Transport, Outer Membrane Porin in Anaerovibrio lipolyticus DSM 3074
Subsystem of EMBL GEMs Anaerovibrio lipolyticus DSM 3074, a genome-scale metabolic model of Anaerovibrio lipolyticus DSM 3074. It holds 59 reactions and 1 gene.
The model file names no subsystems; reactions are grouped by the subsystem or pathway that their identifiers have in BiGG, VMH, KEGG or MetaCyc, so a group may be only a fragment of its pathway.

- Acetate [extracellular space] <-> Acetate [periplasm]. Acetate transport via diffusion (extracellular to periplasm), encoded by WP_080325798.1.
- Adenine [extracellular space] <-> Adenine [periplasm]. Adenine transport via diffusion (extracellular to periplasm), no gene assigned.
- Agmatine [extracellular space] <-> Agmatine [periplasm]. Agmatine transport via diffusion (extracellular to periplasm), no gene assigned.
- D-Alanyl-D-alanine [extracellular space] <-> D-Alanyl-D-alanine [periplasm]. D-alanyl-D-alanine (DalaDala) transport via diffusion (extracellular to periplasm), no gene assigned.
- L-Arginine [extracellular space] <-> L-Arginine [periplasm]. L-arginine transport via diffusion (extracellular to periplasm), no gene assigned.
- Arsenite [extracellular space] <-> Arsenite [periplasm]. Arsenite transport via diffusion (extracellular to periplasm), no gene assigned.
- L-Aspartate [extracellular space] <-> L-Aspartate [periplasm]. L-aspartate transport via diffusion (extracellular to periplasm), no gene assigned.
- Butyrate (n-C4:0) [extracellular space] <-> Butyrate (n-C4:0) [periplasm]. Butyrate transport via diffusion (extracellular to periplasm), encoded by WP_080325798.1.
- Calcium [extracellular space] <-> Calcium [periplasm]. Calcium (Ca+2) transport via diffusion (extracellular to periplasm) (EC 3.6.3.8), encoded by WP_080325798.1.
- Cadmium [extracellular space] <-> Cadmium [periplasm]. Cadmium (Cd+2) transport via diffusion (extracellular to periplasm), encoded by WP_080325798.1.
- Chloride [extracellular space] <-> Chloride [periplasm]. Chloride (Cl-1) transport via diffusion (extracellular to periplasm), encoded by WP_080325798.1.
- CO2 [extracellular space] <-> CO2 [periplasm]. CO2 transport via diffusion (extracellular to periplasm), encoded by WP_080325798.1.
- Co2+ [extracellular space] <-> Co2+ [periplasm]. Cobalt (Co+2) transport via diffusion (extracellular to periplasm), encoded by WP_080325798.1.
- Cu2+ [extracellular space] <-> Cu2+ [periplasm]. Copper (Cu+2) transport via diffusion (extracellular to periplasm), encoded by WP_080325798.1.
- L-Cysteine [extracellular space] <-> L-Cysteine [periplasm]. L-cysteine transport via diffusion (extracellular to periplasm), no gene assigned.
- Ethanol [extracellular space] <-> Ethanol [periplasm]. Ethanol transport via diffusion (extracellular to periplasm), encoded by WP_080325798.1.
- Fe2+ [extracellular space] <-> Fe2+ [periplasm]. Iron (II) transport via diffusion (extracellular to periplasm), encoded by WP_080325798.1.
- Fe3+ [extracellular space] <-> Fe3+ [periplasm]. Iron (III) transport via diffusion (extracellular to periplasm), encoded by WP_080325798.1.
- Formate [extracellular space] <-> Formate [periplasm]. Formate transport via diffusion (extracellular to periplasm), encoded by WP_080325798.1.
- Fumarate [extracellular space] <-> Fumarate [periplasm]. Fumarate transport via diffusion (extracellular to periplasm), no gene assigned.
- D-Glucose 1-phosphate [extracellular space] <-> D-Glucose 1-phosphate [periplasm]. D-glucose 1-phosphate transport via diffusion, no gene assigned.
- Sn-Glycero-3-phosphoethanolamine [extracellular space] <-> Sn-Glycero-3-phosphoethanolamine [periplasm]. Glycero-3-phosphoethanolamine transport via diffusion (extracellular to periplasm), no gene assigned.
- Alpha-D-Galactose 1-phosphate [extracellular space] <-> Alpha-D-Galactose 1-phosphate [periplasm]. D-galactose 1-phosphate transport via diffusion (extracellular to periplasm), no gene assigned.
- D-Galactose [extracellular space] <-> D-Galactose [periplasm]. D-galactose transport via diffusion (extracellular to periplasm), no gene assigned.
- D-Glucose [extracellular space] <-> D-Glucose [periplasm]. Glucose transport via diffusion (extracellular to periplasm), no gene assigned.
- D-Glucuronate [extracellular space] <-> D-Glucuronate [periplasm]. D-glucuronat transport via diffusion (extracellular to periplasm), encoded by WP_080325798.1.
- Glycerol [extracellular space] <-> Glycerol [periplasm]. Glycerol transport via diffusion (extracellular to periplasm), encoded by WP_080325798.1.
- H2O [extracellular space] <-> H2O [periplasm]. H2O transport via diffusion (extracellular to periplasm), encoded by WP_080325798.1 (can also be spontaneous).
- Hydrogen sulfide [extracellular space] <-> Hydrogen sulfide [periplasm]. H2s transport via diffusion (extracellular to periplasm), no gene assigned.
- H2 [extracellular space] <-> H2 [periplasm]. Hydrogen transport via diffusion (extracellular to periplasm), encoded by WP_080325798.1.
- H+ [extracellular space] <-> H+ [periplasm]. Proton transport via diffusion (extracellular to periplasm), encoded by WP_080325798.1.
- Hexanoate (n-C6:0) [extracellular space] <-> Hexanoate (n-C6:0) [periplasm]. Hexanoate transport via diffusion (extracellular to periplasm), no gene assigned.
- Hypoxanthine [extracellular space] <-> Hypoxanthine [periplasm]. Hypoxanthine transport via diffusion (extracellular to periplasm), encoded by WP_080325798.1.
- L-Isoleucine [extracellular space] <-> L-Isoleucine [periplasm]. L-isoleucine transport via diffusion (extracellular to periplasm), encoded by WP_080325798.1.
- Potassium [extracellular space] <-> Potassium [periplasm]. Potassium transport via diffusion (extracellular to periplasm), encoded by WP_080325798.1.
- L-Leucine [extracellular space] <-> L-Leucine [periplasm]. L-leucine transport via diffusion (extracellular to periplasm), encoded by WP_080325798.1.
- L-Lysine [extracellular space] <-> L-Lysine [periplasm]. L-lysine transport via diffusion (extracellular to periplasm), encoded by WP_080325798.1.
- Methanol [extracellular space] <-> Methanol [periplasm]. Methanol transport via diffusion (extracellular to periplasm), encoded by WP_080325798.1.
- Magnesium [extracellular space] <-> Magnesium [periplasm]. Magnesium (Mg+2) transport via diffusion (extracellular to periplasm), encoded by WP_080325798.1.
- Mn2+ [extracellular space] <-> Mn2+ [periplasm]. Manganese (Mn+2) transport via diffusion (extracellular to periplasm), encoded by WP_080325798.1.
- Sodium [extracellular space] <-> Sodium [periplasm]. Sodium transport via diffusion (extracellular to periplasm), encoded by WP_080325798.1.
- Ammonium [extracellular space] <-> Ammonium [periplasm]. Ammonia transport via diffusion (extracellular to periplasm), encoded by WP_080325798.1 (can also be spontaneous).
- Nickel [extracellular space] <-> Nickel [periplasm]. Nickel transport via diffusion (extracellular to periplasm), encoded by WP_080325798.1.
- Nitrite [extracellular space] <-> Nitrite [periplasm]. Nitrite transport via diffusion (extracellular to periplasm), encoded by WP_080325798.1.
- Nitrate [extracellular space] <-> Nitrate [periplasm]. Nitrate transport via diffusion (extracellular to periplasm), encoded by WP_080325798.1.
- L-Phenylalanine [extracellular space] <-> L-Phenylalanine [periplasm]. L-phenylalanine transport via diffusion (extracellular to periplasm), no gene assigned.
- Phosphate [extracellular space] <-> Phosphate [periplasm]. Phosphate transport via diffusion (extracellular to periplasm), encoded by WP_080325798.1.
- (R)-Pantothenate [extracellular space] <-> (R)-Pantothenate [periplasm]. Pantothenate transport via diffusion (extracellular to periplasm), no gene assigned.
- Propionate (n-C3:0) [extracellular space] <-> Propionate (n-C3:0) [periplasm]. Propionate transport via diffusion, encoded by WP_080325798.1.
- Pyruvate [extracellular space] <-> Pyruvate [periplasm]. Pyruvate transport via diffusion (extracellular to periplasm), encoded by WP_080325798.1.
- L-Serine [extracellular space] <-> L-Serine [periplasm]. L-serine transport via diffusion (extracellular to periplasm), no gene assigned.
- Sulfite [extracellular space] <-> Sulfite [periplasm]. Sulfite transport via diffusion (extracellular to periplasm), encoded by WP_080325798.1.
- Sulfate [extracellular space] <-> Sulfate [periplasm]. Sulfate transport via diffusion (extracellular to periplasm), encoded by WP_080325798.1.
- L-Threonine [extracellular space] <-> L-Threonine [periplasm]. L-threonine transport via diffusion (extracellular to periplasm), no gene assigned.
- L-Tryptophan [extracellular space] <-> L-Tryptophan [periplasm]. L-tryptophan transport via diffusion (extracellular to periplasm), no gene assigned.
- Thiosulfate [extracellular space] <-> Thiosulfate [periplasm]. Thiosulfate transport via diffusion (extracellular to periplasm), encoded by WP_080325798.1.
- Uracil [extracellular space] <-> Uracil [periplasm]. Uracil transport via diffusion (extracellular to periplasm), no gene assigned.
- L-Valine [extracellular space] <-> L-Valine [periplasm]. L-valine transport via diffusion (extracellular to periplasm), encoded by WP_080325798.1.
- Zinc [extracellular space] <-> Zinc [periplasm]. Zinc (Zn+2) transport via diffusion (extracellular to periplasm), encoded by WP_080325798.1.